L-alanine degradation via transaminase pathway in Brettanomyces naardenensis

Class: Amino-acid degradation. Proteins placed by automatic annotation (unreviewed entries).

Other members. Genes: BRENAR_LOCUS4465 (A0A448YS57)
